A KEGG organism pathway
Organism: Helicobacter mastomyrinus (Prokaryotes > Bacteria > Campylobacterota > Helicobacter)
Projected from a reference pathway through KEGG orthologs, so not all of it need apply to this organism.
Only part of this genome's gene assignments is listed here.

Reaction sequence 1 (genes listed for only part of it)
1. Acetyl-[acyl-carrier protein] + Malonyl-[acyl-carrier protein] => Acetoacetyl-[acp]. Reaction R04355.
2. Acetoacetyl-[acp] <=> (3R)-3-Hydroxybutanoyl-[acyl-carrier protein]. Reaction R04533.
3. (3R)-3-Hydroxybutanoyl-[acyl-carrier protein] <=> But-2-enoyl-[acyl-carrier protein]. (3R)-3-Hydroxybutanoyl-[acyl-carrier protein] <=> But-2-enoyl-[acyl-carrier protein] + H2O (R04428, EC 4.2.1.59). Catalysed by 3-hydroxyacyl-[acyl-carrier-protein] dehydratase: fabZ (V3I05_05135).
4. But-2-enoyl-[acyl-carrier protein] <=> Butyryl-[acp]. Butyryl-[acp] + NAD+ <=> But-2-enoyl-[acyl-carrier protein] + NADH + H+ (R04429, EC 1.3.1.9). Catalysed by enoyl-[acyl-carrier protein] reductase I: fabI (V3I05_05210). Alternatively: Butyryl-[acp] + NADP+ <=> But-2-enoyl-[acyl-carrier protein] + NADPH + H+ (R04430, EC 1.3.1.10). Catalysed by enoyl-[acyl-carrier protein] reductase I: fabI.
5. Butyryl-[acp] + Malonyl-[acyl-carrier protein] => 3-Oxohexanoyl-[acp]. Reaction R04952.
6. 3-Oxohexanoyl-[acp] <=> (3R)-3-Hydroxyhexanoyl-[acyl-carrier protein]. Reaction R04953.
7. (3R)-3-Hydroxyhexanoyl-[acyl-carrier protein] <=> trans-Hex-2-enoyl-[acp]. (3R)-3-Hydroxyhexanoyl-[acyl-carrier protein] <=> trans-Hex-2-enoyl-[acp] + H2O (R04954, EC 4.2.1.59). Catalysed by 3-hydroxyacyl-[acyl-carrier-protein] dehydratase: fabZ.
8. trans-Hex-2-enoyl-[acp] <=> Hexanoyl-[acp]. Hexanoyl-[acp] + NAD+ <=> trans-Hex-2-enoyl-[acp] + NADH + H+ (R04955, EC 1.3.1.9). Catalysed by enoyl-[acyl-carrier protein] reductase I: fabI. Alternatively: Hexanoyl-[acp] + NADP+ <=> trans-Hex-2-enoyl-[acp] + NADPH + H+ (R04956, EC 1.3.1.10). Catalysed by enoyl-[acyl-carrier protein] reductase I: fabI.
9. Hexanoyl-[acp] + Malonyl-[acyl-carrier protein] => 3-Oxooctanoyl-[acp]. Reaction R04957.
10. 3-Oxooctanoyl-[acp] <=> (3R)-3-Hydroxyoctanoyl-[acyl-carrier protein]. Reaction R04536.
11. (3R)-3-Hydroxyoctanoyl-[acyl-carrier protein] <=> trans-Oct-2-enoyl-[acp]. (3R)-3-Hydroxyoctanoyl-[acyl-carrier protein] <=> trans-Oct-2-enoyl-[acp] + H2O (R04537, EC 4.2.1.59). Catalysed by 3-hydroxyacyl-[acyl-carrier-protein] dehydratase: fabZ.
12. trans-Oct-2-enoyl-[acp] <=> Octanoyl-[acp]. Octanoyl-[acp] + NAD+ <=> trans-Oct-2-enoyl-[acp] + NADH + H+ (R04958, EC 1.3.1.9). Catalysed by enoyl-[acyl-carrier protein] reductase I: fabI. Alternatively: Octanoyl-[acp] + NADP+ <=> trans-Oct-2-enoyl-[acp] + NADPH + H+ (R04959, EC 1.3.1.10). Catalysed by enoyl-[acyl-carrier protein] reductase I: fabI.
13. Octanoyl-[acp] + Malonyl-[acyl-carrier protein] => 3-Oxodecanoyl-[acp]. Reaction R04960.
14. 3-Oxodecanoyl-[acp] <=> (3R)-3-Hydroxydecanoyl-[acyl-carrier protein]. Reaction R04534.
15. (3R)-3-Hydroxydecanoyl-[acyl-carrier protein] <=> trans-Dec-2-enoyl-[acp]. (3R)-3-Hydroxydecanoyl-[acyl-carrier protein] <=> trans-Dec-2-enoyl-[acp] + H2O (R04535, EC 4.2.1.59). Catalysed by 3-hydroxyacyl-[acyl-carrier-protein] dehydratase: fabZ.
16. trans-Dec-2-enoyl-[acp] <=> Decanoyl-[acp]. Decanoyl-[acp] + NAD+ <=> trans-Dec-2-enoyl-[acp] + NADH + H+ (R04961, EC 1.3.1.9). Catalysed by enoyl-[acyl-carrier protein] reductase I: fabI. Alternatively: Decanoyl-[acp] + NADP+ <=> trans-Dec-2-enoyl-[acp] + NADPH + H+ (R04962, EC 1.3.1.10). Catalysed by enoyl-[acyl-carrier protein] reductase I: fabI.
17. Decanoyl-[acp] + Malonyl-[acyl-carrier protein] => 3-Oxododecanoyl-[acp]. Reaction R04963.
18. 3-Oxododecanoyl-[acp] <=> (3R)-3-Hydroxydodecanoyl-[acyl-carrier protein]. Reaction R04964.
19. (3R)-3-Hydroxydodecanoyl-[acyl-carrier protein] <=> trans-Dodec-2-enoyl-[acp]. (3R)-3-Hydroxydodecanoyl-[acyl-carrier protein] <=> trans-Dodec-2-enoyl-[acp] + H2O (R04965, EC 4.2.1.59). Catalysed by 3-hydroxyacyl-[acyl-carrier-protein] dehydratase: fabZ.
20. trans-Dodec-2-enoyl-[acp] <=> Dodecanoyl-[acyl-carrier protein]. Dodecanoyl-[acyl-carrier protein] + NAD+ <=> trans-Dodec-2-enoyl-[acp] + NADH + H+ (R04724, EC 1.3.1.9). Catalysed by enoyl-[acyl-carrier protein] reductase I: fabI. Alternatively: Dodecanoyl-[acyl-carrier protein] + NADP+ <=> trans-Dodec-2-enoyl-[acp] + NADPH + H+ (R04725, EC 1.3.1.10). Catalysed by enoyl-[acyl-carrier protein] reductase I: fabI.
21. Dodecanoyl-[acyl-carrier protein] + Malonyl-[acyl-carrier protein] => 3-Oxotetradecanoyl-[acp]. Reaction R04726.
22. 3-Oxotetradecanoyl-[acp] <=> (3R)-3-Hydroxytetradecanoyl-[acyl-carrier protein]. Reaction R04566.
23. (3R)-3-Hydroxytetradecanoyl-[acyl-carrier protein] <=> trans-Tetradec-2-enoyl-[acp]. (3R)-3-Hydroxytetradecanoyl-[acyl-carrier protein] <=> trans-Tetradec-2-enoyl-[acp] + H2O (R04568, EC 4.2.1.59). Catalysed by 3-hydroxyacyl-[acyl-carrier-protein] dehydratase: fabZ.
24. trans-Tetradec-2-enoyl-[acp] <=> Tetradecanoyl-[acp]. Tetradecanoyl-[acp] + NAD+ <=> trans-Tetradec-2-enoyl-[acp] + NADH + H+ (R04966, EC 1.3.1.9). Catalysed by enoyl-[acyl-carrier protein] reductase I: fabI. Alternatively: Tetradecanoyl-[acp] + NADP+ <=> trans-Tetradec-2-enoyl-[acp] + NADPH + H+ (R04967, EC 1.3.1.10). Catalysed by enoyl-[acyl-carrier protein] reductase I: fabI.
25. Tetradecanoyl-[acp] + Malonyl-[acyl-carrier protein] => 3-Oxohexadecanoyl-[acp]. Reaction R04968.
26. 3-Oxohexadecanoyl-[acp] <=> (3R)-3-Hydroxypalmitoyl-[acyl-carrier protein]. Reaction R04543.
27. (3R)-3-Hydroxypalmitoyl-[acyl-carrier protein] <=> trans-Hexadec-2-enoyl-[acp]. (3R)-3-Hydroxypalmitoyl-[acyl-carrier protein] <=> trans-Hexadec-2-enoyl-[acp] + H2O (R04544, EC 4.2.1.59). Catalysed by 3-hydroxyacyl-[acyl-carrier-protein] dehydratase: fabZ.
28. trans-Hexadec-2-enoyl-[acp] <=> Hexadecanoyl-[acp]. Hexadecanoyl-[acp] + NAD+ <=> trans-Hexadec-2-enoyl-[acp] + NADH + H+ (R04969, EC 1.3.1.9). Catalysed by enoyl-[acyl-carrier protein] reductase I: fabI. Alternatively: Hexadecanoyl-[acp] + NADP+ <=> trans-Hexadec-2-enoyl-[acp] + NADPH + H+ (R04970, EC 1.3.1.10). Catalysed by enoyl-[acyl-carrier protein] reductase I: fabI.

Further reactions
  Acetyl-CoA <=> Malonyl-CoA. ATP + Acetyl-CoA + HCO3- <=> ADP + Orthophosphate + Malonyl-CoA (R00742, EC 6.4.1.2). Catalysed by acetyl-CoA carboxylase carboxyl transferase subunit beta: accD (V3I05_04355); acetyl-CoA carboxylase biotin carboxyl carrier protein: accB (V3I05_08930).
  Malonyl-CoA => Malonyl-[acyl-carrier protein]. Malonyl-CoA + Acyl-carrier protein <=> CoA + Malonyl-[acyl-carrier protein] (R01626, EC 2.3.1.39). Catalysed by [acyl-carrier-protein] S-malonyltransferase: fabD (V3I05_04465).
  (3R)-3-Hydroxyacyl-[acyl-carrier protein] <=> trans-2,3-Dehydroacyl-[acyl-carrier protein]. (3R)-3-Hydroxyacyl-[acyl-carrier protein] <=> trans-2,3-Dehydroacyl-[acyl-carrier protein] + H2O (R10208, EC 4.2.1.59). Catalysed by 3-hydroxyacyl-[acyl-carrier-protein] dehydratase: fabZ.
  trans-2,3-Dehydroacyl-[acyl-carrier protein] <=> Acyl-[acyl-carrier protein]. Acyl-[acyl-carrier protein] + NAD+ <=> trans-2,3-Dehydroacyl-[acyl-carrier protein] + NADH + H+ (R01403, EC 1.3.1.9). Catalysed by enoyl-[acyl-carrier protein] reductase I: fabI.
  trans-2,3-Dehydroacyl-[acyl-carrier protein] <=> Acyl-[acyl-carrier protein]. Acyl-[acyl-carrier protein] + NADP+ <=> trans-2,3-Dehydroacyl-[acyl-carrier protein] + NADPH + H+ (R01404, EC 1.3.1.10). Catalysed by enoyl-[acyl-carrier protein] reductase I: fabI.
  (3R)-3-Hydroxyoctadecanoyl-[acyl-carrier protein] <=> (2E)-Octadecenoyl-[acp]. (3R)-3-Hydroxyoctadecanoyl-[acyl-carrier protein] <=> (2E)-Octadecenoyl-[acp] + H2O (R07764, EC 2.3.1.-, 4.2.1.-). Catalysed by 3-hydroxyacyl-[acyl-carrier-protein] dehydratase: fabZ.
  (2E)-Octadecenoyl-[acp] <=> Octadecanoyl-[acyl-carrier protein]. (2E)-Octadecenoyl-[acp] + NADH + H+ <=> Octadecanoyl-[acyl-carrier protein] + NAD+ (R07765, EC 1.3.1.9). Catalysed by enoyl-[acyl-carrier protein] reductase I: fabI.

This pathway is Fatty acid biosynthesis - Helicobacter mastomyrinus.
KEGG pathway hmy00061
Class: Metabolism > Lipid metabolism

Modules complete in this genome
  Fatty acid biosynthesis, elongation (M00083)
